A KEGG organism pathway
Organism: Hujiaoplasma nucleasis (Prokaryotes > Bacteria > Mycoplasmatota > Hujiaoplasma)
Genes are placed on KEGG's reference pathway by orthology. The organism may not use every step.

Reactions:
Dihydropteroate => Dihydrofolate. ATP + Dihydropteroate + L-Glutamate <=> ADP + Orthophosphate + Dihydrofolate (R02237, EC 6.3.2.12, 6.3.2.17). Catalysed by dihydrofolate synthase / folylpolyglutamate synthase: HF295_01700.
Dihydrofolate <=> Tetrahydrofolate. Tetrahydrofolate + NAD+ <=> Dihydrofolate + NADH + H+ (R00936, EC 1.5.1.3). Catalysed by dihydrofolate reductase: HF295_01750.
Dihydrofolate <=> Tetrahydrofolate. Tetrahydrofolate + NADP+ <=> Dihydrofolate + NADPH + H+ (R00939, EC 1.5.1.3). Catalysed by dihydrofolate reductase: HF295_01750.
Dihydrofolate <=> Folate. Dihydrofolate + NAD+ <=> Folate + NADH + H+ (R02235, EC 1.5.1.3). Catalysed by dihydrofolate reductase: HF295_01750.
Folate => Tetrahydrofolate. Tetrahydrofolate + 2 NAD+ <=> Folate + 2 NADH + 2 H+ (R00937, EC 1.5.1.3). Catalysed by dihydrofolate reductase: HF295_01750.
Tetrahydrofolate <=> THF-L-glutamate. ATP + Tetrahydrofolate + L-Glutamate <=> ADP + Orthophosphate + THF-L-glutamate (R00942, EC 6.3.2.17). Catalysed by dihydrofolate synthase / folylpolyglutamate synthase: HF295_01700.
Folate => Tetrahydrofolate. Tetrahydrofolate + 2 NADP+ <=> Folate + 2 NADPH + 2 H+ (R00940, EC 1.5.1.3). Catalysed by dihydrofolate reductase: HF295_01750.
Dihydrofolate <=> Folate. Dihydrofolate + NADP+ <=> Folate + NADPH + H+ (R02236, EC 1.5.1.3). Catalysed by dihydrofolate reductase: HF295_01750.
7,8-Dihydrobiopterin => Tetrahydrobiopterin. Tetrahydrobiopterin + NADP+ <=> 7,8-Dihydrobiopterin + NADPH + H+ (R11765, EC 1.5.1.3). Catalysed by dihydrofolate reductase: HF295_01750.
Molybdoenzyme molybdenum cofactor => Cytidylyl molybdenum cofactor. Molybdoenzyme molybdenum cofactor + CTP <=> Cytidylyl molybdenum cofactor + Diphosphate (R11582, EC 2.7.7.76). Catalysed by molybdenum cofactor cytidylyltransferase: HF295_00915.
THF-polyglutamate <=> THF-polyglutamate. ATP + THF-polyglutamate(n) + L-Glutamate <=> ADP + Orthophosphate + THF-polyglutamate(n+1) (R04241, EC 6.3.2.17). Catalysed by dihydrofolate synthase / folylpolyglutamate synthase: HF295_01700.

Name of this pathway: Folate biosynthesis - Hujiaoplasma nucleasis
KEGG pathway tbk00790
Class: Metabolism > Metabolism of cofactors and vitamins
